Organism: Glycine max
Source: MapMan bin assignment (MapMan store resource 533)

Component SR-alpha (3):
- LOC100805636 (signal recognition particle receptor subunit alpha)
- LOC100783780 (signal recognition particle receptor subunit alpha)
- glyma.02g204600

Component SR-beta (3):
LOC100815500 LOC100804789 LOC100800572

MapMan bin: Protein translocation > endoplasmic reticulum > co-translational insertion system > SRP (signal recognition particle) receptor complex
Identifier: 23.3.1.2
Parent bin: Protein translocation > endoplasmic reticulum > co-translational insertion system
Child terms with annotated genes: Protein translocation > endoplasmic reticulum > co-translational insertion system > SRP (signal recognition particle) receptor complex > component SR-alpha (3); Protein translocation > endoplasmic reticulum > co-translational insertion system > SRP (signal recognition particle) receptor complex > component SR-beta (3)
